5-phospho-alpha-D-ribose 1-diphosphate biosynthesis in Paenibacillus amylolyticus

Class: Metabolic intermediate biosynthesis. Proteins placed by automatic annotation (unreviewed entries).

Sub-pathway: 5-phospho-alpha-D-ribose 1-diphosphate from D-ribose 5-phosphate (route I)
Step 1 of 1: ribose-phosphate diphosphokinase (EC 2.7.6.1). Genes: prs (EC604_21665, A0A5M9WXR3)
  D-ribose 5-phosphate + ATP = 5-phospho-alpha-D-ribose 1-diphosphate + AMP + H(+) [RHEA:15609]

Not placed at a step:
Member: phosphopentomutase (EC 5.4.2.7). Genes: deoB (EC604_23500, A0A5M9WZI3)
  alpha-D-ribose 1-phosphate = D-ribose 5-phosphate [RHEA:18793]
  2-deoxy-alpha-D-ribose 1-phosphate = 2-deoxy-D-ribose 5-phosphate [RHEA:27658]
Other members. Genes: prs (EC604_26605, A0A5M9X0F1)
